Organism: Citrus clementina
Source: MapMan bin assignment (PLAZA 5.0)

Genes assigned to this bin (1):
- LOC18038047 (thylakoid membrane protein TERC, chloroplastic)

MapMan bin: Photosynthesis > photophosphorylation > photosystem II > assembly > assembly factor (TerC)
Identifier: 1.1.1.3.17
Parent bin: Photosynthesis > photophosphorylation > photosystem II > assembly
